Cysteine biosynthesis in Buttiauxella 3AFRM03

Genome GCF_003675305.1 (Gammaproteobacteria); 7 of 8 orthologous groups present.

- CysN, Sulfate adenylyltransferase large subunit (COG2895; EC 2.7.7.4): D8682_RS20355 (WP_121815015.1, 475 aa)
- CysC, Adenylylsulfate kinase (COG0529; EC 2.7.1.25): D8682_RS20360 (WP_064543897.1, 201 aa)
- CysH, Phosphoadenylyl sulfate (PAPS) reductase (COG0175; EC 1.8.4.8): D8682_RS20340 (WP_064543889.1, 243 aa), D8682_RS20350 (WP_064543893.1, 302 aa)
- CysJ, Sulfite reductase alpha subunit (flavoprotein) (COG0369; EC 1.8.1.2): D8682_RS20330 (WP_121815012.1, 601 aa)
- CysI, Sulfite reductase beta subunit (hemoprotein) (COG0155; EC 1.8.1.2): D8682_RS20335 (WP_121815013.1, 570 aa)
- CysE, Serine acetyltransferase (COG1045; EC 2.3.1.30): D8682_RS06160 (WP_064545532.1, 170 aa), D8682_RS12435 (WP_064540304.1, 150 aa), D8682_RS15080 (WP_064541738.1, 273 aa), D8682_RS23920 (WP_074388546.1, 161 aa)
- CysK, Cysteine synthase (COG0031; EC 2.5.1.47): D8682_RS10285 (WP_064549109.1, 350 aa), D8682_RS15760 (WP_121814664.1, 322 aa), D8682_RS21900 (WP_064544580.1, 303 aa), D8682_RS21940 (WP_064544589.1, 323 aa)
Not found in this genome: MET3 (COG2046)
